A KEGG organism pathway
Organism: Colius striatus (speckled mousebird) (Eukaryotes > Animals > Birds > other Telluraves)
The steps and any description are KEGG's general ones. This genome's genes are matched to them by orthology.

[Reaction sequence 1 (genes listed for only part of it)]
1) Dolichyl phosphate D-mannose + [Protein]-L-serine => (Man)1 (Ser/Thr)1. Dolichyl phosphate D-mannose + [Protein]-L-serine <=> Dolichyl phosphate + G13027 (R07620, EC 2.4.1.109). Catalysed by dolichyl-phosphate-mannose-protein mannosyltransferase: POMT1 (104553338).
2) (Man)1 (Ser/Thr)1 => (GlcNAc)1 (Man)1 (Ser/Thr)1. UDP-N-acetyl-D-glucosamine + G13027 <=> UDP + G13087 (R11407, EC 2.4.1.312). Catalysed by protein O-mannose beta-1,4-N-acetylglucosaminyltransferase: POMGNT2 (104556201).
3) (GlcNAc)1 (Man)1 (Ser/Thr)1 => O-mannose core M3. G13087 + UDP-N-acetyl-D-galactosamine <=> O-mannose core M3 + UDP (R12292, EC 2.4.1.313). Catalysed by beta-1,3-N-acetylgalactosaminyltransferase 2: B3GALNT2 (104556915).
4) O-mannose core M3 => Phospho-core M3. O-mannose core M3 + ATP <=> Phospho-core M3 + ADP (R12293, EC 2.7.1.183). Catalysed by glycoprotein-mannosyl O6-kinase: POMK (104549119).
5) New starting compound: CTP + D-Ribitol 5-phosphate => CDP-ribitol. Reaction R02921. No gene is listed for this step.
6) CDP-ribitol + Phospho-core M3 => (GalNAc)1 (GlcNAc)1 (Man)1 (Rib-ol)1 (P)2 (Ser/Thr)1. Phospho-core M3 + CDP-ribitol <=> G13093 + CMP (R12294, EC 2.7.8.-). Catalysed by fukutin: FKTN (104559206).
7) (GalNAc)1 (GlcNAc)1 (Man)1 (Rib-ol)1 (P)2 (Ser/Thr)1 => (GalNAc)1 (GlcNAc)1 (Man)1 (Rib-ol)2 (P)3 (Ser/Thr)1. G13093 + CDP-ribitol <=> G13094 + CMP (R12295, EC 2.7.8.-). Catalysed by fukutin-related protein: FKRP (104552635).
8) (GalNAc)1 (GlcNAc)1 (Man)1 (Rib-ol)2 (P)3 (Ser/Thr)1 => (GalNAc)1 (GlcNAc)1 (Man)1 (Rib-ol)2 (Xyl)1 (P)3 (Ser/Thr)1. UDP-D-xylose + G13094 <=> UDP + G13095 (R12244, EC 2.4.2.61). Catalysed by alpha-dystroglycan beta1,4-xylosyltransferase: RXYLT1 (104553898).
9) (GalNAc)1 (GlcNAc)1 (Man)1 (Rib-ol)2 (Xyl)1 (P)3 (Ser/Thr)1 => (GalNAc)1 (GlcA)1 (GlcNAc)1 (Man)1 (Rib-ol)2 (Xyl)1 (P)3 (Ser/Thr)1. Reaction R12296. No gene is listed for this step.
10) (GalNAc)1 (GlcA)1 (GlcNAc)1 (Man)1 (Rib-ol)2 (Xyl)1 (P)3 (Ser/Thr)1 => (GalNAc)1 (GlcA)1 (GlcNAc)1 (Man)1 (Rib-ol)2 (Xyl)2 (P)3 (Ser/Thr)1. G13096 + UDP-D-xylose <=> G13097 + UDP (R12297, EC 2.4.2.-). Catalysed by glycosyltransferase-like protein LARGE: LARGE1 (104554105).
11) (GalNAc)1 (GlcA)1 (GlcNAc)1 (Man)1 (Rib-ol)2 (Xyl)2 (P)3 (Ser/Thr)1 => (GalNAc)1 (GlcA)2 (GlcNAc)1 (Man)1 (Rib-ol)2 (Xyl)2 (P)3 (Ser/Thr)1. G13097 + UDP-D-glucuronate <=> G13098 + UDP (R12298, EC 2.4.1.-). Catalysed by glycosyltransferase-like protein LARGE: LARGE1.

[Further reactions]
* (Man)1 (Ser/Thr)1 => (GlcNAc)1 (Man)1 (Ser/Thr)1. UDP-N-acetyl-D-glucosamine + G13027 <=> UDP + G13026 (R07619, EC 2.4.1.-). Catalysed by beta-1,2-N-acetylglucosaminyltransferase: POMGNT1 (104549125).
* (GlcNAc)1 (Man)1 (Ser/Thr)1 => (GlcNAc)2 (Man)1 (Ser/Thr)1. UDP-N-acetyl-D-glucosamine + G13026 <=> UDP + G13028 (R07621, EC 2.4.1.-). Catalysed by mannosyl alpha-1,6-glycoprotein beta-1,6-N-acetyl-glucosaminyltransferase, isozyme B: MGAT5B (104554406).

[Other genes on the map]
* B4GALT1 (104558467): beta-1,4-galactosyltransferase 1 [K07966; EC 2.4.1.22, 2.4.1.90, 2.4.1.38, 2.4.1.-]
* B4GALT3 (104554733): beta-1,4-galactosyltransferase 3 [K07968; EC 2.4.1.90, 2.4.1.38, 2.4.1.-]
* ST3GAL3 (104561012): CMP-N-acetylneuraminate-beta-1,4-galactoside alpha-2,3-sialyltransferase [K00781; EC 2.4.3.6]
* 104557022: galactosylgalactosylxylosylprotein 3-beta-glucuronosyltransferase 1-like [K00735; EC 2.4.1.135]
* B3GAT1 (104557753): galactosylgalactosylxylosylprotein 3-beta-glucuronosyltransferase 1 [K00735; EC 2.4.1.135]
* CHST10 (104561695): carbohydrate sulfotransferase 10 [K09674; EC 2.8.2.-]
* FUT9 (104555540): alpha-(1,3)-fucosyltransferase 9 [K03663; EC 2.4.1.152]

The pathway described above: Mannose type O-glycan biosynthesis - Colius striatus (speckled mousebird)
KEGG pathway csti00515
Class: Metabolism > Glycan biosynthesis and metabolism
